Threonine and Lysine Metabolism in Streptomyces prasinopilosus NRRL B 2711
Subsystem of EMBL GEMs Streptomyces prasinopilosus NRRL B 2711, a genome-scale metabolic model of Streptomyces prasinopilosus NRRL B 2711. It holds 12 reactions and 19 genes.
The model file names no subsystems; reactions are grouped by the subsystem or pathway that their identifiers have in BiGG, VMH, KEGG or MetaCyc, so a group may be only a fragment of its pathway.

reaction | equation | compartment | EC | gene rule | PMID
Aspartate kinase | L-Aspartate + ATP <=> 4-Phospho-L-aspartate + ADP | cytosol | 2.7.2.4 | WP_055574551.1 or WP_055695943.1 | -
Aspartate-semialdehyde dehydrogenase | L-Aspartate 4-semialdehyde + Nicotinamide adenine dinucleotide phosphate + Phosphate <=> 4-Phospho-L-aspartate + H+ + Nicotinamide adenine dinucleotide phosphate - reduced | cytosol | 1.2.1.11 | WP_055572890.1 or WP_055694817.1 | -
L-allo-threonine dehydrogenase | L-Allo-threonine + Nicotinamide adenine dinucleotide phosphate <=> L-2-Amino-3-oxobutanoate + H+ + Nicotinamide adenine dinucleotide phosphate - reduced | cytosol | 1.1.1.381 | WP_055694191.1 | -
Homoserine dehydrogenase (NADPH) | L-Homoserine + Nicotinamide adenine dinucleotide phosphate <=> L-Aspartate 4-semialdehyde + H+ + Nicotinamide adenine dinucleotide phosphate - reduced | cytosol | 1.1.1.3 | WP_055572038.1 or WP_055695943.1 | -
Dihydrodipicolinate synthase | L-Aspartate 4-semialdehyde + Pyruvate => 2,3-Dihydrodipicolinate + H+ + 2 H2O | cytosol | - | WP_055575017.1 or WP_055694951.1 | -
Homoserine kinase | ATP + L-Homoserine => ADP + H+ + O-Phospho-L-homoserine | cytosol | 2.7.1.39 | WP_055695469.1 | -
Threonine synthase | H2O + O-Phospho-L-homoserine => Phosphate + L-Threonine | cytosol | 4.2.3.1 | WP_055572037.1 or WP_095534032.1 | -
Succinyl-diaminopimelate desuccinylase | H2O + N-Succinyl-LL-2,6-diaminoheptanedioate => LL-2,6-Diaminoheptanedioate + Succinate | cytosol | 3.5.1.18 | WP_055693672.1 or WP_055695977.1 | -
Diaminopimelate epimerase | LL-2,6-Diaminoheptanedioate <=> Meso-2,6-Diaminoheptanedioate | cytosol | 5.1.1.7 | WP_055695834.1 | -
Diaminopimelate decarboxylase | Meso-2,6-Diaminoheptanedioate + H+ => CO2 + L-Lysine | cytosol | 4.1.1.20 | WP_055694982.1 or WP_055695470.1 | -
Succinyldiaminopimelate transaminase | 2-Oxoglutarate + N-Succinyl-LL-2,6-diaminoheptanedioate <=> L-Glutamate + N-Succinyl-2-L-amino-6-oxoheptanedioate | cytosol | 2.6.1.17 | WP_055695505.1 or WP_055696193.1 | -
Tetrahydrodipicolinate succinylase | H2O + Succinyl-CoA + 2,3,4,5-Tetrahydrodipicolinate => Coenzyme A + N-Succinyl-2-L-amino-6-oxoheptanedioate | cytosol | 2.3.1.117 | WP_055572476.1 | -

Genes: WP_055572890.1, WP_055694817.1, WP_055574551.1, WP_055695943.1, WP_055694191.1, WP_055694982.1, WP_055695470.1, WP_055695834.1, WP_055575017.1, WP_055694951.1, WP_055572038.1, WP_055695469.1, WP_055693672.1, WP_055695977.1, WP_055695505.1, WP_055696193.1, WP_055572476.1, WP_055572037.1, WP_095534032.1